Organism: Pararhodobacter marinus. Proteins placed by automatic annotation (unreviewed entries).

Sub-pathway: 7,8-dihydrofolate from 2-amino-4-hydroxy-6-hydroxymethyl-7,8-dihydropteridine diphosphate and 4-aminobenzoate
Step 1 of 2: dihydropteroate synthase (EC 2.5.1.15). Genes: folP (C4N9_14295, A0A2U2C825)
  (7,8-dihydropterin-6-yl)methyl diphosphate + 4-aminobenzoate = 7,8-dihydropteroate + diphosphate [RHEA:19949]
Step 2 of 2: tetrahydrofolate synthase (EC 6.3.2.17); dihydrofolate synthase (EC 6.3.2.12). Genes: C4N9_02325 (A0A2U2CJD1)
  (6S)-5,6,7,8-tetrahydrofolyl-(gamma-L-Glu)(n) + L-glutamate + ATP = (6S)-5,6,7,8-tetrahydrofolyl-(gamma-L-Glu)(n+1) + ADP + phosphate + H(+) [RHEA:10580]
  7,8-dihydropteroate + L-glutamate + ATP = 7,8-dihydrofolate + ADP + phosphate + H(+) [RHEA:23584]
  (6R)-5,10-methylenetetrahydrofolyl-(gamma-L-Glu)(n) + L-glutamate + ATP = (6R)-5,10-methylenetetrahydrofolyl-(gamma-L-Glu)(n+1) + ADP + phosphate + H(+) [RHEA:51912]
  10-formyltetrahydrofolyl-(gamma-L-Glu)(n) + L-glutamate + ATP = 10-formyltetrahydrofolyl-(gamma-L-Glu)(n+1) + ADP + phosphate + H(+) [RHEA:51904]

Not placed at a step:
Other members. Genes: folK (C4N9_15575, A0A2U2C7L0)

Pathway: tetrahydrofolate biosynthesis (cofactor biosynthesis) in Pararhodobacter marinus.
